Pyridoxal 5'-phosphate biosynthesis in Pseudobutyrivibrio xylanivorans DSM 14809

Class: Cofactor biosynthesis. Proteins placed by automatic annotation (unreviewed entries).

Member: pyridoxal 5'-phosphate synthase (glutamine hydrolyzing) (EC 4.3.3.6). Genes: pdxS (SAMN02745725_00194, A0A1M6ADS0)
  aldehydo-D-ribose 5-phosphate + D-glyceraldehyde 3-phosphate + L-glutamine = pyridoxal 5'-phosphate + L-glutamate + phosphate + 3 H2O + H(+) [RHEA:31507]
Member: pyridoxal 5'-phosphate synthase (glutamine hydrolyzing) (EC 4.3.3.6); glutaminase (EC 3.5.1.2). Genes: pdxT (SAMN02745725_00195, A0A1M6ACW9)
  aldehydo-D-ribose 5-phosphate + D-glyceraldehyde 3-phosphate + L-glutamine = pyridoxal 5'-phosphate + L-glutamate + phosphate + 3 H2O + H(+) [RHEA:31507]
  L-glutamine + H2O = L-glutamate + NH4(+) [RHEA:15889]
